Organism: Avicennia marina
Source: MapMan bin assignment (PLAZA 5.0)

SUN-WIP complex (4):
MSTRG.14525, MSTRG.20485, MSTRG.13045, MSTRG.16132

Myosin-SUN-WIP adaptor (3):
MSTRG.18044, MSTRG.2964, MSTRG.789

MapMan bin: Cytoskeleton organisation > nuclear dynamics > nuclear movement
Identifier: 20.4.2
Parent bin: Cytoskeleton organisation > nuclear dynamics
Child terms with annotated genes: Cytoskeleton organisation > nuclear dynamics > nuclear movement > SUN-WIP cytoskeleton-nucleoskeleton-linker complex (4); Cytoskeleton organisation > nuclear dynamics > nuclear movement > myosin-SUN-WIP adaptor (WIT) (3)
